# Phytohormone action > jasmonic acid > biosynthesis > allene oxidase synthase (AOS)

Organism: Marchantia polymorpha
Source: MapMan bin assignment (PLAZA 5.0)

Genes assigned to this bin (1):
- Mapoly0160s0030

Identifier: 11.7.1.3
Parent bin: Phytohormone action > jasmonic acid > biosynthesis
